Organism: Larkinella knui. Proteins placed by automatic annotation (unreviewed entries).

Member: pyruvate, water dikinase (EC 2.7.9.2). Genes: EHT87_14435 (A0A3P1CJR1)
  pyruvate + ATP + H2O = phosphoenolpyruvate + AMP + phosphate + 2 H(+) [RHEA:11364]
Member: glucose-6-phosphate isomerase (EC 5.3.1.9). Genes: pgi (EHT87_03690, A0A3P1CWE4)
  alpha-D-glucose 6-phosphate = beta-D-fructose 6-phosphate [RHEA:11816]
Member: triose-phosphate isomerase (EC 5.3.1.1). Genes: tpiA (EHT87_28125, A0A3P1CCR9)
  D-glyceraldehyde 3-phosphate = dihydroxyacetone phosphate [RHEA:18585]
Member: pyruvate carboxylase (EC 6.4.1.1). Genes: EHT87_08785 (A0A3P1CYY6)
  hydrogencarbonate + pyruvate + ATP = oxaloacetate + ADP + phosphate + H(+) [RHEA:20844]

Pathway: gluconeogenesis (carbohydrate biosynthesis) in Larkinella knui.
